Organism: Litoreibacter ascidiaceicola. Proteins placed by automatic annotation (unreviewed entries).

Sub-pathway: L-threonine from L-aspartate
Step 1 of 5: aspartate kinase (EC 2.7.2.4). Genes: SAMN05444273_103408 (A0A1M4Y3V4)
  L-aspartate + ATP = 4-phospho-L-aspartate + ADP [RHEA:23776]
Step 2 of 5: aspartate-semialdehyde dehydrogenase (EC 1.2.1.11). Genes: asd (SAMN05444273_105333, A0A1M5B654)
  L-aspartate 4-semialdehyde + phosphate + NADP(+) = 4-phospho-L-aspartate + NADPH + H(+) [RHEA:24284]
Step 5 of 5: threonine synthase (EC 4.2.3.1). Genes: SAMN05444273_103395 (A0A1M4Y2X0)
  O-phospho-L-homoserine + H2O = L-threonine + phosphate [RHEA:10840]

Not placed at a step:
Other members. Genes: SAMN05444273_104214 (A0A1M4ZKH4)

Pathway: L-threonine biosynthesis (amino-acid biosynthesis) in Litoreibacter ascidiaceicola.
